EMBL GEMs Kamptonema formosum PCC 6407, a genome-scale metabolic model of Kamptonema formosum PCC 6407: subsystems with one or two reactions
The model file names no subsystems; reactions are grouped by the subsystem or pathway that their identifiers have in BiGG, VMH, KEGG or MetaCyc, so a group may be only a fragment of its pathway.

- (R)-Propane-1,2-diol → H2O + Propanal in the cytosol. R Propane 1 2 diol dehydratase, no gene assigned.
- CoA + NAD+ + Propanal ⇌ H+ + NADH + Propanoyl-CoA in the cytosol. Methylmalonate-semialdehyde dehydrogenase (propanol) (EC 1.2.1.87), no gene assigned.
Subsystem: 1 2 Propanediol Catabolism

- (S)-2-Acetolactate + H+ → CO2 + R Acetoin in the cytosol. Acetolactate decarboxylase (EC 4.1.1.5), no gene assigned.
Subsystem: Carbohydrate Metabolism

- Acetyl phosphate + H2O → Acetate + H+ + Phosphate in the cytosol. Acylphosphatase (2) (EC 3.6.1.7), encoded by WP_007353162.1.
Subsystem: Pyruvate Met

- ATP + Deoxycytidine → ADP + DCMP + H+ in the cytosol. Deoxycytidine kinase (EC 2.7.1.145, 2.7.1.213, 2.7.1.74), no gene assigned.
- 2 H2O + O2 + Urate → Allantoin + CO2 + Hydrogen peroxide in the cytosol. Uricase (EC 1.7.3.3), encoded by WP_007357837.1 or WP_007357842.1.
Subsystem: Nucleotides and nucleic acids

- DAMP + DATP ⇌ 2 DADP in the cytosol. Adenylate kinase (d form), no gene assigned.
- ATP + H+ + Sulfate → Adenosine 5'-phosphosulfate + Diphosphate in the cytosol. Sulfate adenylyltransferase (EC 2.7.7.4), encoded by WP_026103853.1.
Subsystem: Nucleotides

- 5-amino-1-(5-phospho-D-ribosyl)imidazole + 2 H+ → 4-Amino-5-hydroxymethyl-2-methylpyrimidine + Glycolaldehyde + Phosphate in the cytosol. 4 amino 5 hydroxymethyl 2 methylpyrimidine synthetase, encoded by WP_007356465.1.
Subsystem: Thiamine metabolism

- 5-amino-1-(5-phospho-D-ribosyl)imidazole + CO2 ⇌ 5-amino-1-(5-phospho-D-ribosyl)imidazole-4-carboxylate + H+ in the cytosol. Phosphoribosylaminoimidazole carboxylase (EC 4.1.1.21), encoded by WP_007354081.1 and WP_007355030.1.
Subsystem: IMP Biosynthesis

- 2-Oxoglutarate + D-Alanine ⇌ D-Glutamate + Pyruvate in the cytosol. D-alanine transaminase (EC 2.6.1.21), no gene assigned.
Subsystem: Stickland Reaction

- D-Glyceraldehyde + H+ + NADPH → Glycerol + NADP+ in the cytosol. Alcohol dehydrogenase  glycerol  NADP (EC 1.1.1.72), encoded by WP_007356581.1.
- D-Glyceraldehyde + H2O + NAD+ → (R)-Glycerate + 2 H+ + NADH in the cytosol. D-Glyceraldehyde dehydrogenase (EC 1.2.1.3), encoded by WP_007358034.1.
Subsystem: Glycerolipid metabolism

- H2O + NAD+ + Indole 3 acetaldehyde → 2 H+ + NADH + Indole 3 acetate in the cytosol. Aldehyde dehydrogenase (indole-3-acetaldehyde, NAD) (EC 1.2.1.3), encoded by WP_007358034.1.
- 2-Oxoglutarate + L-Tryptophan ⇌ L-Glutamate + Indolepyruvate in the cytosol. Tryptophan transaminase (EC 2.6.1.27), encoded by WP_007353258.1 or WP_007353711.1.
Subsystem: Tryptophan metabolism

- 199 H2O + Amylose (n=300 repeat units, alpha-1,4-glc) → 100 D-Glucose + 100 Maltose in the extracellular space. Amylose hydrolysis by alpha-1,4-amylase, encoded by WP_007355867.1.
Subsystem: Starch metabolism

- Beta-Alanine + Pyruvate ⇌ L-Alanine + Malonate semialdehyde in the cytosol. B alanine pyruvate aminotransferase (EC 2.6.1.18), no gene assigned.
Subsystem: beta-Alanine metabolism

- L-Arginine + H2O → Ornithine + Urea in the cytosol. Arginase (EC 3.5.3.1), encoded by WP_007354152.1.
Subsystem: Urea cycle/amino group metabolism

- ATP [cytosol] + H2O [cytosol] + L-Asparagine [extracellular space] → ADP [cytosol] + L-Asparagine [cytosol] + H+ [cytosol] + Phosphate [cytosol]. L-asparagine transport via ABC system, no gene assigned.
Subsystem: ATP-driven transport

- Betaine aldehyde + H2O + NADP+ → Glycine betaine + 2 H+ + NADPH in the cytosol. Betaine-aldehyde dehydrogenase (EC 1.2.1.8), no gene assigned.
Subsystem: Alternate Carbon and Nitrogen source, Amines and Polyamines Metabolism

- NAD+ + R R 2 3 Butanediol ⇌ H+ + NADH + R Acetoin in the cytosol. R R  butanediol dehydrogenase (EC 1.1.1.4), encoded by WP_007357344.1.
- CO2 + H2O ⇌ H+ + Bicarbonate in the cytosol. HCO3 equilibration reaction (EC 4.2.1.1), encoded by WP_007355260.1 or WP_007357818.1 (can also be spontaneous).
Subsystem: Butanoate metabolism

- Dethiobiotin + 2 Sulfur → Biotin + H+ + Hydrogen sulfide in the cytosol. Biotin synthase (EC 2.8.1.6), encoded by WP_007358281.1.
Subsystem: Coenzymes and prosthetic groups

- CMP + H+ + H2O → Ammonium + UMP in the cytosol. CMP deaminase (EC 3.5.4.12), encoded by WP_007356710.1.
- ATP + Ammonium + UTP → ADP + CTP + 2 H+ + Phosphate in the cytosol. CTP synthase  NH3 (EC 6.3.4.2), encoded by WP_007357902.1.
Subsystem: Nucleotide Metabolism

- 2 H2O + Cyanophycin (multi-Larginyl-poli [L--aspartic acid]) polimer (n+2) → L-Arginine + L-Aspartate + Cyanophycin (multi-Larginyl-poli [L--aspartic acid]) polimer (n) in the cytosol. Cyanophycinase, encoded by WP_007353381.1.
- L-Arginine + L-Aspartate + 2 ATP + Cyanophycin (multi-Larginyl-poli [L--aspartic acid]) polimer (n) → 2 ADP + 2 H+ + 2 Phosphate + Cyanophycin (multi-Larginyl-poli [L--aspartic acid]) polimer (n+2) in the cytosol. Cyanophycin sinthetase, encoded by WP_007353380.1.
Subsystem: cyanophycin metabolism

- Dihydroneopterin → Glycolaldehyde + 2 Amino 4 hydroxy 6 hydroxymethyl 7 8 dihydropteridine in the cytosol. Dihydroneopterin aldolase, encoded by WP_007353472.1.
- Chorismate + Ammonium → 4-amino-4-deoxychorismate + H2O in the cytosol. PABB (EC 2.6.1.85), no gene assigned.
Subsystem: Folate biosynthesis

- 5,6-dihydrouracil + H2O → H+ + N-Carbamoyl-beta-alanine in the cytosol. Dihydropyrimidinase (5,6-dihydrouracil) (EC 3.5.2.2), no gene assigned.
- 2 H+ + H2O + N-Carbamoyl-beta-alanine → Beta-Alanine + CO2 + Ammonium in the cytosol. B-ureidopropionase (EC 3.5.1.6), encoded by WP_007358244.1.
Subsystem: Pyrimidine catabolism

- Farnesyl diphosphate + 7 Isopentenyl diphosphate → 7 Diphosphate + All trans Decaprenyl diphosphate in the cytosol. Decaprenyl synthase (EC 2.5.1.91), encoded by WP_007357262.1.
- Isopentenyl diphosphate + All trans Decaprenyl diphosphate → Diphosphate + Undecaprenyl diphosphate in the cytosol. Undecaprenyl-diphosphate synthase, encoded by WP_007357262.1.
Subsystem: Polyprenyl Metabolism

- 3 H+ + Malonyl-CoA + 2 NADPH + Octadecanoate (n-C18:0) → CO2 + CoA + H2O + 2 NADP+ + Arachidic acid in the cytosol. FAS200, no gene assigned.
Subsystem: Fatty Acid Metabolism

- Formate + NAD+ → CO2 + NADH in the cytosol. Formate dehydrogenase (EC 1.2.1.2), encoded by WP_007354616.1 and WP_007356621.1.
Subsystem: Methane metabolism

- Methanesulfonate + O2 + Flavin mononucleotide reduced → Formaldehyde + FMN + H+ + H2O + Sulfite in the cytosol. FmnRD dependent monooxygenase  methanesulfonate, no gene assigned.
Subsystem: Phosphate and sulfur

- 2 Fe3+ [extracellular space] + Ubiquinol [cytosol] → 2 Fe2+ [extracellular space] + 2 H+ [extracellular space] + Ubiquinone [cytosol]. Quinon:iron(III) oxidoreductase, no gene assigned.
- 3 H+ [cytosol] + NADH [cytosol] + Ubiquinone [cytosol] → NAD+ [cytosol] + 2 H+ [extracellular space] + Ubiquinol [cytosol]. NADH dehydrogenase, encoded by WP_007355347.1.
Subsystem: Energy Metabolism

- FMN + H+ + NADPH → NADP+ + Flavin mononucleotide reduced in the cytosol. FMN reductase  NADPH dependent, encoded by WP_007355622.1.
Subsystem: Membrane bioenergetics

- 2 Glyoxylate + H+ → 2-Hydroxy-3-oxopropanoate + CO2 in the cytosol. Glyoxalate carboligase (EC 4.1.1.47), encoded by WP_007354937.1 and WP_019487064.1 and WP_019487611.1.
- ATP + (R)-Glycerate → 3-Phospho-D-glycerate + ADP + H+ in the cytosol. Glycerate kinase (EC 2.7.1.31), encoded by WP_019487495.1.
Subsystem: Glyoxylate Metabolism

- 1124 H2O + Glycogen (n=1500 repeat units) (glc alpha 1,4/6 glc) → 750 D-Glucose + 375 Maltose in the extracellular space. Glycogen hydrolysis by samylases, encoded by WP_007355867.1.
Subsystem: Glycogen Metabolism

- (R)-S-Lactoylglutathione ⇌ Reduced glutathione + Methylglyoxal in the cytosol. Glyoxalase I; Ni-dependent (EC 4.4.1.5), encoded by WP_007357906.1.
- ATP + D-Ribulose 5-phosphate → ADP + H+ + D-Ribulose 1,5-bisphosphate in the cytosol. Phosphoribulokinase (EC 2.7.1.19), encoded by WP_007353376.1.
Subsystem: Calvin cycle/Pentose phosphate pathway

- 2 Reduced glutathione + Hydrogen peroxide → Oxidized glutathione + 2 H2O in the cytosol. Glutathione peridoxase (EC 1.11.1.9), encoded by WP_007353842.1.
- ATP + 2 H2O + 5-Oxoproline → ADP + L-Glutamate + H+ + Phosphate in the cytosol. 5-Oxoproline amidohydrolase (ATP-hydrolysing) (ir) (EC 3.5.2.9), encoded by WP_007352951.1.
Subsystem: Glutathione metabolism

- Isocitrate + NAD+ ⇌ 2-Oxoglutarate + CO2 + NADH in the cytosol. Isocitrate dehydrogenase (NAD) (EC 1.1.1.41), no gene assigned.
Subsystem: Citrate cycle (TCA cycle)

- Myo-Inositol + NAD+ → H+ + NADH + 2-Inosose in the cytosol. Inositol 2-dehydrogenase (EC 1.1.1.18), encoded by WP_019487823.1.
- CO2 + H2O + D-Ribulose 1,5-bisphosphate → 2 3-Phospho-D-glycerate + 2 H+ in the cytosol. Ribulose-bisphosphate carboxylase (EC 4.1.1.39), encoded by WP_007355437.1 and WP_007355439.1.
Subsystem: Central Metabolism

- H2O + Maltose → 2 D-Glucose in the cytosol. Alpha glucosidase (EC 3.2.1.20), encoded by WP_007353226.1.
Subsystem: Starch and sucrose metabolism

- H+ + NADPH + 0.5 O2 → H2O + NADP+ in the cytosol. Mehler reaction (EC 1.6.3.2), encoded by WP_007355720.1 or WP_007355722.1.
- Succinate [cytosol] + Plastoquinone [periplasm] → Fumarate [cytosol] + Plastoquinol [periplasm]. Succinate dehydrogenase (periplasm), encoded by WP_007356679.1 and WP_007358009.1.
Subsystem: Photosynthesis

- D-Glucose 6-phosphate → 1D-myo-Inositol 1-phosphate in the cytosol. Myo Inositol 1 phosphate synthase (EC 5.5.1.4), encoded by WP_019487611.1.
Subsystem: Inositol phosphate metabolism

- ATP + Deamino-NAD+ + L-Glutamine + H2O → AMP + L-Glutamate + H+ + NAD+ + Diphosphate in the cytosol. Nicotinate-mononucleotide adenylyltransferase (EC 6.3.5.1), encoded by WP_019487853.1.
- Phosphate + N Ribosylnicotinamide C11H15N2O5 ⇌ H+ + Nicotinamide + Alpha-D-Ribose 1-phosphate in the cytosol. Purine nucleoside phosphorylase (EC 2.4.2.1), no gene assigned.
Subsystem: NAD Metabolism

- H+ + Nicotinate + 5-Phospho-alpha-D-ribose 1-diphosphate → Nicotinate D-ribonucleotide + Diphosphate in the cytosol. NAPRTase (EC 2.4.2.11), encoded by WP_007355993.1.
Subsystem: Nicotinate and nicotinamide metabolism

- ATP + IDP → ADP + ITP in the cytosol. Nucleoside diphosphate kinase  ATPIDP (EC 2.7.4.6), encoded by WP_007353396.1.
Subsystem: Purine metabolism

- H+ + Ammonia ⇌ Ammonium in the cytosol. Ammomnium proton dissociation, spontaneous (no gene).
Subsystem: Other

- ATP + H2O → ADP + H+ + Phosphate in the cytosol. Nucleoside-triphosphatase (ATP) (EC 3.6.4.9), encoded by WP_007355040.1 or WP_007355103.1 or WP_071592456.1.
- ATP + H2O → ADP + H+ + Phosphate in the cytosol. ATP maintenance requirement (EC 3.6.1.15, 3.6.1.3, 3.6.1.5), spontaneous (no gene).
Subsystem: Biomass and maintenance functions

- Nitrate + Reduced thioredoxin → H2O + Nitrite + Oxidized thioredoxin in the cytosol. NTRARz, encoded by WP_007353609.1.
Subsystem: Nitrite metabolism

- H+ + Oxalate → CO2 + Formate in the cytosol. Oxalate decarboxylase (EC 4.1.1.2), no gene assigned.
Subsystem: Photorespiration/Glyoxylate Degredation

- H+ + Pyruvate + Lipoamide → CO2 + S-Acetyldihydrolipoamide in the cytosol. Pyruvate dehydrogenase (lipoamide) (EC 1.2.4.1), encoded by WP_019487052.1.
- CoA + S-Acetyldihydrolipoamide ⇌ Acetyl-CoA + Dihydrolipoamide in the cytosol. Pyruvate dehydrogenase (dihydrolipoamide) reversible (EC 2.3.1.12), encoded by WP_007357264.1.
Subsystem: Gluconeogenesis

- NAD+ + Dihydrolipoamide → H+ + NADH + Lipoamide in the cytosol. Pyruvate dehydrogenase (dihydrolipoamide dehydrogenase) reversible (EC 1.8.1.4), encoded by WP_007354886.1 or WP_019487072.1.
Subsystem: TCA cycle

- ATP + Bicarbonate + Propanoyl-CoA → ADP + H+ + (S)-Methylmalonyl-CoA + Phosphate in the cytosol. Propionyl-CoA carboxylase (EC 6.4.1.3), no gene assigned.
Subsystem: Propanoate metabolism

- ATP + Diphosphate → ADP + Inorganic triphosphate in the cytosol. Polyphosphate kinase, encoded by WP_007358278.1 or WP_007358501.1.
- ATP + Phosphate → ADP + Diphosphate in the cytosol. Polyphosphate kinase, encoded by WP_007358501.1.
Subsystem: Respiration

- H2O + Raffinose → D-Fructose + Melibiose in the periplasm. Raffinose hydrolase (EC 3.2.1.26), no gene assigned.
Subsystem: Alternate Carbon source

- O2 + D-Ribulose 1,5-bisphosphate → 2-Phosphoglycolate + 3-Phospho-D-glycerate + 2 H+ in the cytosol. Ribulose-bisphosphate carboxylase (EC 4.1.1.39), encoded by WP_007355437.1 and WP_007355439.1.
Subsystem: Carbon fixation

- H+ [extracellular space] + Ribitol [extracellular space] → H+ [cytosol] + Ribitol [cytosol]. Ribitol transport in via proton symporter, no gene assigned.
- NAD+ + Ribitol ⇌ H+ + NADH + D-Ribulose in the cytosol. Ribitol dehydrogenase (EC 1.1.1.56), encoded by WP_007357732.1.
Subsystem: Pentose and glucuronate interconversions

- H+ [extracellular space] + D-Sorbitol [extracellular space] → H+ [cytosol] + D-Sorbitol [cytosol]. D sorbitol transport in via proton symport, no gene assigned.
Subsystem: Secondary transporters

- D-Fructose 6-phosphate + UDPglucose → H+ + Sucrose 6-phosphate + UDP in the cytosol. Sucrose phosphate synthase (EC 2.4.1.14), encoded by WP_007353897.1.
Subsystem: Glycogen and sucrose metabolism

- 3 Menaquinol 8 [cytosol] + 2 H+ [periplasm] + Sulfite [periplasm] → 3 Menaquinone 8 [cytosol] + 3 H2O [periplasm] + Hydrogen sulfide [periplasm]. Sulfite reductase (menaquinol) periplasmic, no gene assigned.
- 5 H+ + 3 NADPH + Sulfite → 3 H2O + Hydrogen sulfide + 3 NADP+ in the cytosol. Sulfite reductase (NADPH2) (EC 1.8.1.2), encoded by WP_007355788.1 and WP_019487681.1.
Subsystem: Sulfur metabolism

- 8 H+ + Sulfite + 6 Reduced ferredoxin → 3 H2O + Hydrogen sulfide + 6 Oxidized ferredoxin in the cytosol. Ferredoxin-sulfite reductase (EC 1.8.7.1), encoded by WP_019487764.1.
Subsystem: Sulfur Cysteine and methionine metabolism

- DTDP-L-rhamnose + NADP+ ⇌ DTDP-4-dehydro-6-deoxy-L-mannose + H+ + NADPH in the cytosol. DTDP-4-dehydrorhamnose reductase (EC 1.1.1.133), encoded by WP_007354358.1.
Subsystem: Lipopolysaccharide biosynthesis

- Hydrogen peroxide + Reduced thioredoxin → 2 H2O + Oxidized thioredoxin in the cytosol. Hydrogen peroxide reductase (thioredoxin) (EC 1.11.1.16), encoded by WP_007353842.1 or (WP_007355649.1 and WP_007357311.1).
Subsystem: Cofactor and Prosthetic Group Metabolism

- H2O + UDP-N-acetyl-D-glucosamine → N-Acetyl-D-mannosamine + H+ + UDP in the cytosol. UDP-N-acetyl-D-glucosamine 2-epimerase (Hydrolysis) (EC 5.1.3.7), encoded by WP_007353458.1.
Subsystem: Aminosugar metabolism

- 2 H+ + H2O + Urea → CO2 + 2 Ammonium in the cytosol. Urease (EC 3.5.1.5), encoded by WP_007352918.1 and WP_007352921.1 and WP_007352922.1 and WP_007352934.1 and WP_007352935.1 and WP_007352936.1 and WP_040650219.1.
Subsystem: UREA CYCLE

- H+ + NADH + O2 + Toluene → H2O + NAD+ + Benzyl alcohol in the cytosol. Toluene monooxygenase  pWW0 (EC 1.14.13, 1.14.13.), no gene assigned.
Subsystem: Aromatic Compounds Degradation, Toluene Pathway